Alternate Carbon Metabolism in Mycobacterium colombiense CECT 3035
Subsystem of EMBL GEMs Mycobacterium colombiense CECT 3035, a genome-scale metabolic model of Mycobacterium colombiense CECT 3035. It holds 82 reactions and 91 genes.
The model file names no subsystems; reactions are grouped by the subsystem or pathway that their identifiers have in BiGG, VMH, KEGG or MetaCyc, so a group may be only a fragment of its pathway.

- H2O + 2-Hydroxyhepta-2-4-dienedioate → 2,4-Dihydroxyhept-2-enedioate in the cytosol. 2hh24dd hydratase, encoded by MCOL_RS12995.
- 2,4-Dihydroxyhept-2-enedioate → Pyruvate + Succinic semialdehyde in the cytosol. 2,4-dihydroxyhept-2-ene-1,7-dioic acid aldolase (EC 4.1.2.52), encoded by MCOL_RS02805.
- Methylisocitrate ⇌ Pyruvate + Succinate in the cytosol. Methylisocitrate lyase (EC 4.1.3.30), encoded by MCOL_RS02225 or prpB or MCOL_RS14205.
- 3-hydroxycinnamic acid + H+ + Nicotinamide adenine dinucleotide - reduced + O2 → 2,3-dihydroxicinnamic acid + H2O + Nicotinamide adenine dinucleotide in the cytosol. 3-hydroxycinnamate hydroxylase (EC 1.14.13.127), encoded by MCOL_RS25665.
- 2,3-dihydroxicinnamic acid + O2 → H+ + 2-hydroxy-6-ketononatrienedioate in the cytosol. 2,3-dihydroxycinnamate 1,2-dioxygenase (EC 1.13.11.16), encoded by WP_077093688.1.
- H2O + 2-hydroxy-6-ketononatrienedioate → Fumarate + H+ + 2-Oxopent-4-enoate in the cytosol. 2-hydroxy-6-ketononotrienedioate hydrolase (EC 3.7.1.14), encoded by hsaD.
- H2O + 2-Oxopent-4-enoate → 4-Hydroxy-2-oxopentanoate in the cytosol. 2-oxopent-4-enoate hydratase (EC 4.2.1.80), encoded by MCOL_RS12995.
- 4-Hydroxy-2-oxopentanoate → Acetaldehyde + Pyruvate in the cytosol. 4-hydroxy-2-oxopentanoate aldolase (EC 4.1.3.39), encoded by dmpG.
- Acetaldehyde + H2O + Nicotinamide adenine dinucleotide → Acetate + 2 H+ + Nicotinamide adenine dinucleotide - reduced in the cytosol. Aldehyde dehydrogenase (acetaldehyde, NAD) (EC 1.2.1.5), encoded by exaC or MCOL_RS02945 or WP_007769934.1 or MCOL_RS06135 or MCOL_RS08650 or MCOL_RS25355 or (MCOL_RS13380 and amaB).
- Acetaldehyde + H2O + Nicotinamide adenine dinucleotide phosphate → Acetate + 2 H+ + Nicotinamide adenine dinucleotide phosphate - reduced in the cytosol. Aldehyde dehydrogenase (acetaldehyde, NADP) (EC 1.2.1.5), encoded by exaC.
- 3-(3-hydroxy-phenyl)propionate + H+ + Nicotinamide adenine dinucleotide - reduced + O2 → 3-(2,3-Dihydroxyphenyl)propanoate + H2O + Nicotinamide adenine dinucleotide in the cytosol. 3-(3-hydroxy-phenyl)propionate hydroxylase (EC 1.14.13.127), encoded by MCOL_RS25665.
- 3-(2,3-Dihydroxyphenyl)propanoate + O2 → H+ + 2-Hydroxy-6-oxonona-2,4-diene-1,9-dioate in the cytosol. 2,3-dihydroxypheylpropionate 1,2-dioxygenase (EC 1.13.11.16), encoded by WP_077093688.1.
- H2O + 2-Hydroxy-6-oxonona-2,4-diene-1,9-dioate → H+ + 2-Oxopent-4-enoate + Succinate in the cytosol. 2-hydroxy-6-ketonona-2,4-dienedioic acid hydrolase (EC 3.7.1.14), encoded by hsaD.
- 5-Dehydro-D-gluconate + H+ + Nicotinamide adenine dinucleotide phosphate - reduced ⇌ D-Gluconate + Nicotinamide adenine dinucleotide phosphate in the cytosol. 5-dehydro-D-gluconate reductase (EC 1.1.1.69), encoded by WP_080598621.1.
- ATP + D-Gluconate → 6-Phospho-D-gluconate + ADP + H+ in the cytosol. Gluconokinase (EC 2.7.1.12), encoded by MCOL_RS07955.
- N-acetylmuramate 6-phosphate + H2O → N-Acetyl-D-glucosamine 6-phosphate + D-Lactate in the cytosol. N-acetylmuramate 6-phosphate hydrolase (EC 4.2.1.126), encoded by WP_085382838.1.
- N-Acetyl-D-glucosamine 6-phosphate + H2O → Acetate + D-Glucosamine 6-phosphate in the cytosol. N-acetylglucosamine-6-phosphate deacetylase (EC 3.5.1.25), encoded by nagA.
- N-Acetyl-D-mannosamine 6-phosphate ⇌ N-Acetyl-D-glucosamine 6-phosphate in the cytosol. N-acetylmannosamine 6-phosphate epimerase (EC 5.1.3.9), no gene assigned.
- N-Acetylneuraminate → N-Acetyl-D-mannosamine + Pyruvate in the cytosol. N-Acetylneuraminate lyase (EC 4.1.3.3), no gene assigned.
- N-Acetyl-D-mannosamine + ATP → N-Acetyl-D-mannosamine 6-phosphate + ADP + H+ in the cytosol. N-acetyl-D-mannosamine kinase (EC 2.7.1.60), no gene assigned.
- D-Glyceraldehyde + H+ + Nicotinamide adenine dinucleotide - reduced ⇌ Glycerol + Nicotinamide adenine dinucleotide in the cytosol. Alcohol dehydrogenase (glycerol) (EC 1.1.1.72), encoded by MCOL_RS06025 or MCOL_RS06250 or MCOL_RS13345 or MCOL_RS03305.
- H2O + Nicotinamide adenine dinucleotide + Phenylacetaldehyde ⇌ 2 H+ + Nicotinamide adenine dinucleotide - reduced + Phenylacetic acid in the cytosol. Aldehyde dehydrogenase (phenylacetaldehyde, NAD) (EC 1.2.1.5), encoded by MCOL_RS01655 or WP_007769934.1 or MCOL_RS21135.
- H2O + Nicotinamide adenine dinucleotide phosphate + Propanal → 2 H+ + Nicotinamide adenine dinucleotide phosphate - reduced + Propionate (n-C3:0) in the cytosol. Aldehyde dehydrogenase (propanal, NADP), encoded by exaC.
- Butanal + H2O + Nicotinamide adenine dinucleotide → Butyrate (n-C4:0) + 2 H+ + Nicotinamide adenine dinucleotide - reduced in the cytosol. Aldehyde dehydrogenase (butanal, NAD), encoded by MCOL_RS08650.
- Allantoate + 2 H+ + 2 H2O → CO2 + 2 Ammonium + (-)-Ureidoglycolate in the cytosol. Allantoate amidohydrolase (EC 3.5.3.9), no gene assigned.
- L-Arabinose ⇌ L-Ribulose in the cytosol. L-arabinose isomerase (EC 5.3.1.4), no gene assigned.
- ATP + L-Ribulose → ADP + H+ + L-Ribulose 5-phosphate in the cytosol. L-ribulokinase (L-ribulose) (EC 2.7.1.16), no gene assigned.
- L-Ribulose 5-phosphate ⇌ D-Xylulose 5-phosphate in the cytosol. L-ribulose-phosphate 4-epimerase (EC 5.1.3.4), encoded by MCOL_RS09885.
- L-Arginine + H2O → L-Citrulline + Ammonium in the cytosol. Arginine deiminase (EC 3.5.3.6), encoded by ddaH or arcA.
- H2O + Cyclic diguanosine monophosphate → H+ + 5-Phosphoguanylyl(3->5)guanosine in the cytosol. 3,5-cyclic-nucleotide phosphodiesterase, encoded by MCOL_RS11425 or phoP or MCOL_RS15205 or MCOL_RS22850 or MCOL_RS24365.
- ATP + D-Galactose ⇌ ADP + Alpha-D-Galactose 1-phosphate + H+ in the cytosol. Galactokinase (EC 2.7.1.6), encoded by MCOL_RS00360.
- D-Glucarate → 5-Dehydro-4-deoxy-D-glucarate + H2O in the cytosol. Glucarate dehydratase (EC 4.2.1.40), no gene assigned.
- 5-Dehydro-4-deoxy-D-glucarate → 2-Hydroxy-3-oxopropanoate + Pyruvate in the cytosol. 5-dehydro-4-deoxyglucarate aldolase (EC 4.1.2.20), encoded by MCOL_RS05410.
- 2-Hydroxy-3-oxopropanoate + H+ + Nicotinamide adenine dinucleotide - reduced ⇌ (R)-Glycerate + Nicotinamide adenine dinucleotide in the cytosol. Tartronate semialdehyde reductase (EC 1.1.1.60), encoded by MCOL_RS25440 or MCOL_RS25365.
- D-Glucuronate ⇌ D-Fructuronate in the cytosol. Glucuronate isomerase (D-glucuronate) (EC 5.3.1.12), no gene assigned.
- D-Mannonate + Nicotinamide adenine dinucleotide ⇌ D-Fructuronate + H+ + Nicotinamide adenine dinucleotide - reduced in the cytosol. Mannonate oxidoreductase (EC 1.1.1.57), encoded by MCOL_RS01815 or MCOL_RS24725 or MCOL_RS24735.
- ATP + D-Fructose → ADP + D-Fructose 6-phosphate + H+ in the cytosol. Hexokinase (D-fructose:ATP) (EC 2.7.1.4), encoded by MCOL_RS24740.
- D-Mannose 6-phosphate ⇌ D-Fructose 6-phosphate in the cytosol. Mannose-6-phosphate isomerase (EC 5.3.1.8), encoded by manA.
- H+ + Hydroxypyruvate + Nicotinamide adenine dinucleotide - reduced → (R)-Glycerate + Nicotinamide adenine dinucleotide in the cytosol. Hydroxypyruvate reductase (NADH) (EC 1.1.1.81), encoded by MCOL_RS05420.
- 5-Dehydro-D-gluconate + H+ + Nicotinamide adenine dinucleotide phosphate - reduced → L-Idonate + Nicotinamide adenine dinucleotide phosphate in the cytosol. L-indonate 5-dehydrogenase (NADP) (EC 1.1.1.264), no gene assigned.
- H2O + Lactose → D-Galactose + D-Glucose in the periplasm. B-galactosidase (EC 3.2.1.23), no gene assigned.
- H2O + L-Lactaldehyde + Nicotinamide adenine dinucleotide → 2 H+ + L-Lactate + Nicotinamide adenine dinucleotide - reduced in the cytosol. Lactaldehyde dehydrogenase (EC 1.2.1.22), encoded by exaC or MCOL_RS06250 or MCOL_RS08650 or MCOL_RS25355.
- H+ + L-Lactaldehyde + Nicotinamide adenine dinucleotide - reduced ⇌ (S)-Propane-1,2-diol + Nicotinamide adenine dinucleotide in the cytosol. Lacaldehyde reductase (S-propane-1,2-diol forming) (EC 1.1.1.77), no gene assigned.
- H2O + Oxaloacetate + Propanoyl-CoA → 2-Methylcitrate + Coenzyme A + H+ in the cytosol. 2-methylcitrate synthase (EC 2.3.3.5), no gene assigned.
- 2-Methylcitrate → Cis-2-Methylaconitate + H2O in the cytosol. 2-methylcitrate dehydratase (EC 4.2.1.79), encoded by WP_085977820.1.
- Cis-2-Methylaconitate + H2O ⇌ Methylisocitrate in the cytosol. 2-methylisocitrate dehydratase (EC 4.2.1.99), encoded by MCOL_RS06875.
- Succinyl-CoA → (R)-Methylmalonyl-CoA in the cytosol. Methylmalonyl-CoA mutase (EC 5.4.99.2), encoded by MCOL_RS16655 or (scpA and mutA) or (MCOL_RS25795 and MCOL_RS25800).
- (R)-Methylmalonyl-CoA ⇌ (S)-Methylmalonyl-CoA in the cytosol. Methylmalonyl-CoA epimerase (EC 5.1.99.1), encoded by mce or MCOL_RS25140.
- D-Mannonate → 2-Dehydro-3-deoxy-D-gluconate + H2O in the cytosol. D-mannonate hydrolyase (EC 4.2.1.8), no gene assigned.
- H+ + Nicotinamide adenine dinucleotide phosphate - reduced + O2 + Phenylacetyl-CoA → H2O + Nicotinamide adenine dinucleotide phosphate + Ring 1,2-epoxyphenylacetyl-CoA in the cytosol. Ring 1,2-phenylacetyl-CoA epoxidase (NADPH), no gene assigned.
- Ring 1,2-epoxyphenylacetyl-CoA ⇌ 2-oxepin-2(3H)-ylideneacetyl-CoA in the cytosol. Ring 1,2-epoxyphenylacetyl-CoA isomerase (oxepin-CoA forming), encoded by MCOL_RS17805.
- 2-oxepin-2(3H)-ylideneacetyl-CoA + 2 H2O + Nicotinamide adenine dinucleotide phosphate → 3-oxo-5,6-dehydrosuberyl-CoA + 2 H+ + Nicotinamide adenine dinucleotide phosphate - reduced in the cytosol. Oxepin-CoA hydrolase/ 3-oxo-5,6-dehydrosuberyl-CoA semialdehyde dehydrogenase (NADP+), encoded by WP_007774089.1.
- 3-oxo-5,6-dehydrosuberyl-CoA + Coenzyme A → 2,3-dehydroadipyl-CoA + Acetyl-CoA in the cytosol. 3-oxo-5,6-dehydrosuberyl-CoA thiolase (EC 2.3.1.223), encoded by MCOL_RS17805 and MCOL_RS23955.
- 2,3-dehydroadipyl-CoA + H2O ⇌ (3S)-3-Hydroxyadipyl-CoA in the cytosol. 2,3-dehydroadipyl-CoA hydratase (EC 4.2.1.17), encoded by WP_007769071.1.
- (3S)-3-Hydroxyadipyl-CoA + Nicotinamide adenine dinucleotide ⇌ H+ + Nicotinamide adenine dinucleotide - reduced + 3-Oxoadipyl-CoA in the cytosol. 3-hydroxyadipyl-CoA dehydrogenase (NAD+) (EC 1.1.1.35), no gene assigned.
- 2-Phosphoglycolate + H2O → Glycolate + Phosphate in the cytosol. Phosphoglycolate phosphatase (EC 3.1.3.18), encoded by MCOL_RS12185 or WP_040630216.1.
- Glycolate + Ubiquinone-8 → Glyoxylate + Ubiquinol-8 in the cytosol. Glycolate oxidase, encoded by MCOL_RS17170.
- Glycolate + Menaquinone 8 → Glyoxylate + Menaquinol 8 in the cytosol. Glycolate oxidase, encoded by MCOL_RS17170.
- 2-Demethylmenaquinone 8 + Glycolate → 2-Demethylmenaquinol 8 + Glyoxylate in the cytosol. Glycolate oxidase, encoded by MCOL_RS17170.
- D-Mannose 1-phosphate ⇌ D-Mannose 6-phosphate in the cytosol. Phosphomannomutase (EC 5.4.2.8), encoded by MCOL_RS15310 or MCOL_RS15660 or glmM.
- H2O + D-Mannose 6-phosphate → D-Mannose + Phosphate in the cytosol. Mannose 6-phosphate phosphatase, encoded by MCOL_RS22610.
- 2-Deoxy-D-ribose 1-phosphate ⇌ 2-Deoxy-D-ribose 5-phosphate in the cytosol. Phosphopentomutase 2 (deoxyribose) (EC 5.4.2.7), no gene assigned.
- 2-Deoxy-D-ribose 5-phosphate → Acetaldehyde + Glyceraldehyde 3-phosphate in the cytosol. Deoxyribose-phosphate aldolase (EC 4.1.2.4), encoded by deoC.
- ATP + D-Ribose → ADP + H+ + Alpha-D-Ribose 5-phosphate in the cytosol. Ribokinase (EC 2.7.1.15), encoded by MCOL_RS04025.
- 2-Oxoglutarate + O2 + Taurine → Aminoacetaldehyde + CO2 + H+ + Sulfite + Succinate in the cytosol. Taurine dioxygenase (EC 1.14.11.17), encoded by MCOL_RS01735 or MCOL_RS16020.
- UDPglucose ⇌ UDPgalactose in the cytosol. UDPglucose 4-epimerase (EC 5.1.3.2), encoded by MCOL_RS00655 or MCOL_RS00845 or MCOL_RS03000 or MCOL_RS08085 or MCOL_RS18625 or MCOL_RS23500 or WP_085977821.1.
- D-Xylose ⇌ D-Xylulose in the cytosol. Xylose isomerase (EC 5.3.1.5), no gene assigned.
- ATP + D-Xylulose → ADP + H+ + D-Xylulose 5-phosphate in the cytosol. Xylulokinase (EC 2.7.1.17), encoded by MCOL_RS01820 or MCOL_RS16465.
- Maltose + Maltotriose → D-Glucose + Maltotetraose in the cytosol. Amylomaltase (maltotriose) (EC 2.4.1.25), encoded by malQ.
- Maltose + Maltotetraose → D-Glucose + Maltopentaose in the cytosol. Amylomaltase (maltotetraose) (EC 2.4.1.25), encoded by malQ.
- Maltose + Maltopentaose → D-Glucose + Maltohexaose in the cytosol. Amylomaltase (maltopentaose) (EC 2.4.1.25), encoded by malQ.
- Maltose + Maltohexaose → D-Glucose + Maltoheptaose in the cytosol. Amylomaltase (maltohexaose) (EC 2.4.1.25), encoded by malQ.
- Maltopentaose + Phosphate ⇌ D-Glucose 1-phosphate + Maltotetraose in the cytosol. Maltodextrin phosphorylase (maltopentaose) (EC 2.4.1.1), no gene assigned.
- D-Glucose 1-phosphate ⇌ D-Glucose 6-phosphate in the cytosol. Phosphoglucomutase (EC 5.4.2.5), encoded by MCOL_RS12185 or pgm.
- D-Glucose 6-phosphate + UDPglucose → H+ + Alpha,alpha'-Trehalose 6-phosphate + UDP in the cytosol. Alpha,alpha-trehalose-phosphate synthase (UDP-forming) (EC 2.4.1.15), encoded by MCOL_RS13190.
- H2O + Alpha,alpha'-Trehalose 6-phosphate → D-Glucose 6-phosphate + D-Glucose in the cytosol. Trehalose-6-phosphate hydrolase (EC 3.2.1.93), encoded by WP_007773915.1.
- H2O + Alpha,alpha'-Trehalose 6-phosphate → Phosphate + Trehalose in the cytosol. Trehalose-phosphatase (EC 3.1.3.12), encoded by otsB and MCOL_RS16005.
- Trehalose ⇌ Maltose in the cytosol. Maltose trehalose isomerase (EC 5.4.99.16), encoded by treS or MCOL_RS03165.
- H2O + Maltotetraose → D-Glucose + Maltotriose in the cytosol. Maltodextrin glucosidase (maltotetraose), encoded by MCOL_RS09095.
- H2O + Maltotriose → D-Glucose + Maltose in the cytosol. Maltodextrin glucosidase (maltotriose) (EC 3.2.1.20), encoded by MCOL_RS09095.
- Formyl-CoA + Oxalate ⇌ Formate + Oxalyl-CoA in the cytosol. Formyl-CoA Transferase (EC 2.8.3.16), encoded by MCOL_RS04495 or MCOL_RS04545 or WP_080598668.1.
- H+ + Oxalyl-CoA → CO2 + Formyl-CoA in the cytosol. Oxalyl-CoA decarboxylase (EC 4.1.1.8), encoded by MCOL_RS03250.